LONRF2
Organism: Homo sapiens
Evidence: text mining, prediction, high-throughput screens or automatic expansion of pathway diagrams; not curated as such by hand
Identifier: Q1L5Z9
Protein name: LON peptidase N-terminal domain and RING finger protein 2

Text-mined or predicted regulation:
1. ZNF263 (Zinc finger protein 263) regulates transcription of LONRF2 [PAZAR, DoRothEA confidence D; PMID 19887448]
2. Transcription factors without a cited paper, each regulates transcription of LONRF2: CEBPA, CTCF, EGR1, ESR1, ETS1, FOS, FOXA1, GATA2, GATA3, HNF4A, MITF, RUNX1, SOX2, STAT1, TFAP2C, VDR [PAZAR, DoRothEA confidence D]; E2F5, ESR2, PCGF2, ZNF589 [ReMap, DoRothEA confidence D]